# Glyoxylate and dicarboxylate metabolism - Nosocomiicoccus massiliensis
KEGG pathway nmy00630
Organism: Nosocomiicoccus massiliensis (Prokaryotes > Bacteria > Bacilli > Nosocomiicoccus)
Derived from the reference map by orthology, which does not show that the pathway is active here.
Class: Metabolism > Carbohydrate metabolism

[Reactions]
2-Phosphoglycolate => Glycolate. 2-Phosphoglycolate + H2O <=> Glycolate + Orthophosphate (R01334, EC 3.1.3.18). Catalysed by phosphoglycolate phosphatase: CJ229_005315.
Hydrogen peroxide => Oxygen. 2 Hydrogen peroxide <=> Oxygen + 2 H2O (R00009, EC 1.11.1.6). Catalysed by catalase: CJ229_004510.
Glycine => L-Serine. 5,10-Methylenetetrahydrofolate + Glycine + H2O <=> Tetrahydrofolate + L-Serine (R00945, EC 2.1.2.1). Catalysed by glycine hydroxymethyltransferase: glyA (CJ229_004700).
Glycine => Ammonia. Glycine + Tetrahydrofolate + NAD+ <=> 5,10-Methylenetetrahydrofolate + Ammonia + CO2 + NADH + H+ (R01221, EC 1.4.1.27). Catalysed by glycine cleavage system P protein (glycine dehydrogenase) subunit 1: gcvPA (CJ229_001690); glycine cleavage system P protein (glycine dehydrogenase) subunit 2: gcvPB (CJ229_001695); dihydrolipoyl dehydrogenase: lpdA (CJ229_000055), lpdA (CJ229_001790); glycine cleavage system T protein (aminomethyltransferase): gcvT (CJ229_001685); glycine cleavage system H protein: gcvH (CJ229_008095).
Acetyl-CoA + Oxaloacetate <=> Citrate. Citrate + CoA <=> Acetyl-CoA + H2O + Oxaloacetate (R00351, EC 2.3.3.5). Catalysed by 2-methylcitrate synthase: citZ (CJ229_002625).
Citrate <=> cis-Aconitate. Citrate <=> cis-Aconitate + H2O (R01325, EC 4.2.1.3). Catalysed by aconitate hydratase A / 2-methylisocitrate dehydratase: acnA (CJ229_002365).
cis-Aconitate <=> Isocitrate. Isocitrate <=> cis-Aconitate + H2O (R01900, EC 4.2.1.3). Catalysed by aconitate hydratase A / 2-methylisocitrate dehydratase: acnA.
Acetate => Acetyl-CoA. ATP + Acetate + CoA <=> AMP + Diphosphate + Acetyl-CoA (R00235, EC 6.2.1.1). Catalysed by acetyl-CoA synthetase: acsA (CJ229_002865).

[Modules complete in this genome]
Glycine cleavage system (M00621)
